UDP-sugars interconversion

Organism: Ananas comosus
Source: PineappleCyc enzyme list, placed on PMN pathways by enzyme name (computationally predicted pathway/genome database)

Reactions in order:
[UDP-β-L-rhamnose biosynthesis]
1. UDP-α-D-glucose => H2O + UDP-4-dehydro-6-deoxy-α-D-glucose (EC 4.2.1.76; UDP-GLUCOSE-46-DEHYDRATASE-RXN)
   enzyme: UDP-glucose 4,6-dehydratase, encoded by Aco000396, Aco006021, Aco027353, Aco009989
2. UDP-4-dehydro-6-deoxy-α-D-glucose <=> UDP-4-dehydro-β-L-rhamnose (EC 5.1.3; RXN-18332)
   enzyme: UDP-4-dehydro-6-deoxy-alpha-D-glucose 3,5-epimerase, encoded by Aco015551, Aco000396, Aco006021, Aco020525, Aco027353, Aco009989
3. UDP-4-dehydro-β-L-rhamnose + NADPH + H+ => UDP-β-L-rhamnose + NADP+ (EC 1.1.1; RXN-10740)
   enzyme: UDP-4-keto-rhamnose-4-keto-reductase, encoded by Aco015551, Aco000396, Aco006021, Aco020525, Aco027353, Aco009989
[UDP-α-D-glucuronate biosynthesis (from UDP-glucose)]
4. UDP-α-D-glucose + H2O + 2 NAD+ => UDP-α-D-glucuronate + 2 NADH + 3 H+ (EC 1.1.1.22; UGD-RXN)
   enzyme: UDP-glucose 6-dehydrogenase, encoded by Aco004861, Aco012399, Aco003871
[UDP-α-D-xylose biosynthesis]
5. UDP-α-D-glucuronate + H+ => UDP-α-D-xylose + CO2 (EC 4.1.1.35; UDP-GLUCURONATE-DECARBOXYLASE-RXN)
   enzyme: UDP-xylose synthase, encoded by Aco000531, Aco031180, Aco015038, Aco000713, Aco012446, Aco014090, Aco009457, Aco002467, Aco018562, Aco009738, Aco019068, Aco018559, Aco001466, Aco001495, Aco025505, Aco001853, Aco007006
[UDP-D-apiose biosynthesis (from UDP-D-glucuronate)]
6. H+ + UDP-α-D-glucuronate => UDP-D-apiose + CO2 (EC 4.1.1; RXN-7770)
[UDP-α-D-galacturonate biosynthesis I (from UDP-D-glucuronate)]
7. UDP-α-D-glucuronate => UDP-α-D-galacturonate (EC 5.1.3.6; UDP-GLUCURONATE-4-EPIMERASE-RXN)
   enzyme: UDP-glucuronate 4-epimerase, encoded by Aco008127, Aco015729, Aco031761, Aco031889, Aco013863, Aco012095, Aco004570, Aco011593
[UDP-β-L-arabinose biosynthesis I (from UDP-α-D-xylose)]
8. UDP-α-D-xylose <=> UDP-β-L-arabinopyranose (EC 5.1.3.5; UDP-ARABINOSE-4-EPIMERASE-RXN)
   enzyme: UDP-xylose 4-epimerase, encoded by Aco029461, Aco015581, Aco008679, Aco008406, Aco030288, Aco023573, Aco023409, Aco030548

Genes (42): Aco000396, Aco006021, Aco027353, Aco009989, Aco015551, Aco020525, Aco004861, Aco012399, Aco003871, Aco000531, Aco031180, Aco015038, Aco000713, Aco012446, Aco014090, Aco009457, Aco002467, Aco018562, Aco009738, Aco019068, Aco018559, Aco001466, Aco001495, Aco025505, Aco001853, Aco007006, Aco008127, Aco015729, Aco031761, Aco031889, Aco013863, Aco012095, Aco004570, Aco011593, Aco029461, Aco015581, Aco008679, Aco008406, Aco030288, Aco023573, Aco023409, Aco030548

Identifier: PWY-5114
Pathway class: Metabolite Interconversion; UDP-sugar Biosynthesis
Sub-pathways: UDP-α-D-galacturonate biosynthesis I (from UDP-D-glucuronate); UDP-α-D-xylose biosynthesis; UDP-β-L-arabinose biosynthesis I (from UDP-α-D-xylose); UDP-β-L-rhamnose biosynthesis
Linked pathways: UDP-α-D-galacturonate -> UDP-α-D-galacturonate biosynthesis II (from D-galacturonate); UDP-β-L-arabinopyranose -> UDP-β-L-arabinose biosynthesis II (from β-L-arabinose)
Evidence in the reference record: computational

Summary (from the reference record of this pathway):
This super-pathway shows the interconnectivity of UDP-sugars in plants. For additional details on the various sugars, see the individual subpathways.
